Vancomycin resistance - Rhodocaloribacter litoris
KEGG pathway rlo01502
Organism: Rhodocaloribacter litoris (Prokaryotes > Bacteria > Rhodothermota > Rhodocaloribacter)
The steps and any description are KEGG's general ones. This genome's genes are matched to them by orthology.
Only part of this genome's gene assignments is listed here.
Class: Human Diseases > Drug resistance: antimicrobial

Genes
mraY (GQ464_009185): phospho-N-acetylmuramoyl-pentapeptide-transferase [K01000; EC 2.7.8.13]
alr (GQ464_012595): alanine racemase [K01775; EC 5.1.1.1]
GQ464_006800: D-alanine--D-alanine ligase [K01921; EC 6.3.2.4]
GQ464_014635: D-alanine--D-alanine ligase [K01921; EC 6.3.2.4]
GQ464_004570: UDP-N-acetylmuramoyl-tripeptide--D-alanyl-D-alanine ligase [K01929; EC 6.3.2.10]
murG (GQ464_009170): undecaprenyldiphospho-muramoylpentapeptide beta-N-acetylglucosaminyltransferase [K02563; EC 2.4.1.227]
